Organism: Dickeya dadantii 3937. Proteins placed by automatic annotation (unreviewed entries).

Member: glycerol-3-phosphate dehydrogenase [NAD(P)(+)] (EC 1.1.1.94); glycerol-3-phosphate dehydrogenase (NAD(+)) (EC 1.1.1.8). Genes: gpsA (Dda3937_02048, E0SLJ7)
  sn-glycerol 3-phosphate + NAD(+) = dihydroxyacetone phosphate + NADH + H(+) [RHEA:11092]
  sn-glycerol 3-phosphate + NADP(+) = dihydroxyacetone phosphate + NADPH + H(+) [RHEA:11096]

Pathway: glycerophospholipid metabolism (membrane lipid metabolism) in Dickeya dadantii 3937.
